MapMan bin: Protein biosynthesis > ribosome biogenesis > large ribosomal subunit (LSU) > LSU processome > 60S ribosomal subunit cytoplasmic maturation > elongation-factor-like regulatory GTPase (Efl1)
Species: Cardamine hirsuta
Database: MapMan bin assignment (PLAZA 5.0)
Identifier: 17.1.2.2.3.4
Parent bin: Protein biosynthesis > ribosome biogenesis > large ribosomal subunit (LSU) > LSU processome > 60S ribosomal subunit cytoplasmic maturation

Genes assigned to this bin (1):
- CARHR098920
